Organism: Chryseobacterium populi. Proteins placed by automatic annotation (unreviewed entries).

Member: glycine hydroxymethyltransferase (EC 2.1.2.1). Genes: glyA (PMI13_00766, J3CN73)
  (6R)-5,10-methylene-5,6,7,8-tetrahydrofolate + glycine + H2O = (6S)-5,6,7,8-tetrahydrofolate + L-serine [RHEA:15481]
Member: methylenetetrahydrofolate reductase (NADH) (EC 1.5.1.54); methylenetetrahydrofolate reductase [NAD(P)H] (EC 1.5.1.20). Genes: PMI13_00037 (J2KST3)
  (6S)-5-methyl-5,6,7,8-tetrahydrofolate + NAD(+) = (6R)-5,10-methylene-5,6,7,8-tetrahydrofolate + NADH + H(+) [RHEA:19821]
Member: methylenetetrahydrofolate dehydrogenase (NADP(+)) (EC 1.5.1.5); methenyltetrahydrofolate cyclohydrolase (EC 3.5.4.9). Genes: folD (PMI13_01405, J2KKP7)
  (6R)-5,10-methylene-5,6,7,8-tetrahydrofolate + NADP(+) = (6R)-5,10-methenyltetrahydrofolate + NADPH [RHEA:22812]
  (6R)-5,10-methenyltetrahydrofolate + H2O = (6R)-10-formyltetrahydrofolate + H(+) [RHEA:23700]

Pathway: tetrahydrofolate interconversion (one-carbon metabolism) in Chryseobacterium populi.
